MapMan bin: Protein biosynthesis > ribosome biogenesis > small ribosomal subunit (SSU) > SSU proteome > component RPS21
Species: Gossypium hirsutum
Database: MapMan bin assignment (PLAZA 5.0)
Identifier: 17.1.3.1.23
Parent bin: Protein biosynthesis > ribosome biogenesis > small ribosomal subunit (SSU) > SSU proteome

Genes assigned to this bin (8):
Gohir.A11G267500, Gohir.A11G294900, Gohir.A13G108900, Gohir.A13G174300, Gohir.D11G277500, Gohir.D11G309600, Gohir.D13G111800, Gohir.D13G180000
